One subsystem of EMBL GEMs Parapedobacter composti DSM 22900, a genome-scale metabolic model of Parapedobacter composti DSM 22900: 5 reactions and 4 genes.
The model file names no subsystems; reactions are grouped by the subsystem or pathway that their identifiers have in BiGG, VMH, KEGG or MetaCyc, so a group may be only a fragment of its pathway.

1. FORAMD, EC 3.5.1.49
   H2O + Formamide → Formate + Ammonium  (cytosol)

2. Gluconokinase, EC 2.7.1.12
   ATP + D Gluconate → 6-Phospho-D-gluconate + ADP + H+  (cytosol)
   Genes: WP_090970562.1

3. Alpha N arabinofuranosidase
   3 H2O + Alpha L Arabinan → 3 L-Arabinose  (extracellular space)
   Genes: WP_090970913.1

4. Maltodextrin glucosidase  dextrin
   2 H2O + Dextrin → 2 D-Glucose  (cytosol)
   Genes: WP_090973720.1

5. B phosphoglucomutase, EC 5.4.2.6
   Beta D glucose 6 phosphate ⇌ Beta D Glucose 1 phosphate  (cytosol)
   Genes: WP_090970024.1

Genes: WP_090970562.1, WP_090970913.1, WP_090973720.1, WP_090970024.1

Subsystem: Carbohydrates and related molecules